# Cyclonatronum proteinivorum Omega

Carbohydrate-active enzymes of this genome, by CAZy family (locus or protein name [GenBank protein]).
Taxonomy ID: 1457365
Lineage: cellular organisms; Bacteria; Pseudomonadati; FCB group; Bacteroidota/Chlorobiota group; Balneolota; Balneolia; Balneolales; Cyclonatronaceae; Cyclonatronum
Glycoside Hydrolases (GH) in 36 proteins; GlycosylTransferases (GT) in 46 proteins; Polysaccharide Lyases (PL) in 1 proteins; Carbohydrate Esterases (CE) in 1 proteins; Carbohydrate-Binding Modules (CBM) in 13 proteins

GH3
  CYPRO_2762 [AXJ02001.1]
  CYPRO_2013 [AXJ01263.1]
  CYPRO_1485 [AXJ00741.1]
  CYPRO_1479 [AXJ00735.1]
GH13
  CYPRO_1645 [AXJ00896.1]
  CYPRO_2872 [AXJ02110.1]
  CYPRO_1386 [AXJ00642.1]
  CYPRO_2346 [AXJ01588.1]
  CYPRO_3028 [AXJ02265.1]
  CYPRO_1238 [AXJ00501.1]
  CYPRO_1594 [AXJ00845.1]
  CYPRO_2379 [AXJ01621.1]
  CYPRO_0202 [AXI99489.1]
GH16
  CYPRO_1471 [AXJ00727.1]
GH17
  CYPRO_1475 [AXJ00731.1]
  CYPRO_1473 [AXJ00729.1]
  CYPRO_1476 [AXJ00732.1]
GH23
  CYPRO_0702 [AXI99985.1]
  CYPRO_2805 [AXJ02043.1]
  CYPRO_3133 [AXJ02367.1]
GH23+CBM50+CBM50+CBM50+CBM50
  CYPRO_2542 [AXJ01784.1]
GH31
  CYPRO_0481 [AXI99766.1]
GH37
  CYPRO_1998 [AXJ01248.1]
GH65
  CYPRO_2649 [AXJ01891.1]
GH77
  CYPRO_0920 [AXJ00197.1]
GH81+CBM102
  CYPRO_1351 [AXJ00607.1]
GH97
  CYPRO_3021 [AXJ02258.1]
GH119
  CYPRO_2753 [AXJ01992.1]
GH149
  CYPRO_1472 [AXJ00728.1]
GH171
  CYPRO_1106 [AXJ00371.1]
GT1
  CYPRO_2862 [AXJ02100.1]
GT2
  CYPRO_2033 [AXJ01283.1]
  CYPRO_3151 [AXJ02385.1]
  CYPRO_1038 [AXJ00308.1]
  CYPRO_1518 [AXJ00769.1]
  CYPRO_1412 [AXJ00668.1]
  CYPRO_1255 [AXJ00512.1]
  CYPRO_1041 [AXJ00311.1]
  CYPRO_1968 [AXJ01218.1]
  CYPRO_2661 [AXJ01903.1]
  CYPRO_1521 [AXJ00772.1]
  CYPRO_1552 [AXJ00803.1]
  CYPRO_3181 [AXJ02415.1]
GT4
  CYPRO_2484 [AXJ01726.1]
  CYPRO_2426 [AXJ01668.1]
  CYPRO_2423 (fragment) [AXJ01665.1]
  CYPRO_0445 [AXI99731.1]
  CYPRO_3321 [AXJ02553.1]
  CYPRO_0449 [AXI99735.1]
  CYPRO_2394 (fragment) [AXJ01636.1]
  CYPRO_2448 [AXJ01690.1]
  CYPRO_2425 [AXJ01667.1]
  CYPRO_0450 [AXI99736.1]
  CYPRO_2240 [AXJ01487.1]
  CYPRO_3229 [AXJ02462.1]
  CYPRO_2482 [AXJ01724.1]
  CYPRO_2660 [AXJ01902.1]
  CYPRO_1586 (fragment) [AXJ00837.1]
  CYPRO_1045 [AXJ00315.1]
  CYPRO_1753 [AXJ01003.1]
GT5
  CYPRO_0921 (fragment) [AXJ00198.1]
  CYPRO_1191 [AXJ00455.1]
GT26
  CYPRO_2499 [AXJ01741.1]
GT28
  CYPRO_1082 [AXJ00347.1]
GT35
  CYPRO_2744 [AXJ01983.1]
GT51
  CYPRO_2595 [AXJ01837.1]
  CYPRO_2281 [AXJ01527.1]
GT81
  CYPRO_3177 [AXJ02411.1]
GT84+GH189+GH94
  CYPRO_1424 [AXJ00680.1]
GT119
  CYPRO_2614 [AXJ01856.1]
  CYPRO_1081 [AXJ00346.1]
GT121
  CYPRO_0448 [AXI99734.1]
GTnc
  CYPRO_1198 [AXJ00462.1]
  CYPRO_2704 [AXJ01946.1]
  CYPRO_1029 [AXJ00299.1]
  CYPRO_2715 [AXJ01956.1]
PLnc
  CYPRO_2481 [AXJ01723.1]
CE14
  CYPRO_1266 [AXJ00523.1]
CBM4+CBM102
  CYPRO_1487 [AXJ00743.1]
CBM48
  CYPRO_1052 [AXJ00322.1]
CBM48+GH13
  CYPRO_0919 [AXJ00196.1]
  CYPRO_1166 [AXJ00430.1]
  CYPRO_0421 [AXI99707.1]
CBM50+CBM50+CBM50+CBM50
  CYPRO_0029 [AXI99317.1]
CBM98+CBM48+GH13
  CYPRO_2506 [AXJ01748.1]
CBM102
  CYPRO_0130 [AXI99417.1]
CBM102+CBM102+CBM102+CBM102
  CYPRO_0779 [AXJ00062.1]